AMP biosynthesis via de novo pathway in Legionella feeleii

Class: Purine metabolism. Proteins placed by automatic annotation (unreviewed entries).

Sub-pathway: AMP from IMP
Step 1 of 2: adenylosuccinate synthase (EC 6.3.4.4). Genes: purA (Lfee_1206, A0A0W0TZQ4)
  IMP + L-aspartate + GTP = N(6)-(1,2-dicarboxyethyl)-AMP + GDP + phosphate + 2 H(+) [RHEA:15753]
Step 2 of 2: adenylosuccinate lyase (EC 4.3.2.2). Genes: purB (Lfee_2894, A0A0W0TI15)
  N(6)-(1,2-dicarboxyethyl)-AMP = fumarate + AMP [RHEA:16853]
  (2S)-2-[5-amino-1-(5-phospho-beta-D-ribosyl)imidazole-4-carboxamido]succinate = 5-amino-1-(5-phospho-beta-D-ribosyl)imidazole-4-carboxamide + fumarate [RHEA:23920]
